L-cysteine biosynthesis in Flammeovirga aprica JL-4

Class: Amino-acid biosynthesis. Proteins placed by automatic annotation (unreviewed entries).

Sub-pathway: L-cysteine from L-serine
Step 2 of 2: cysteine synthase (EC 2.5.1.47). Genes: cysM (HHU12_08670, A0A7X9P2C4)
  O-acetyl-L-serine + hydrogen sulfide = L-cysteine + acetate [RHEA:14829]
